Organism: Salvia bowleyana
Source: MapMan bin assignment (PLAZA 5.0)

Genes assigned to this bin (7):
SalBow4G2668, SalBow5G5151, SalBow3G2841, SalBow7G0771, SalBow1G1584, SalBow3G0133, SalBow7G0132

MapMan bin: Redox homeostasis > ascorbate-based redox regulation > ascorbate peroxidase (APX)
Identifier: 10.5.1
Parent bin: Redox homeostasis > ascorbate-based redox regulation
